Solute transport > carrier-mediated transport > APC superfamily > proton:urea symporter (DUR)
Arabidopsis thaliana, MapMan bin assignment (PLAZA 5.0)

Identifier: 24.2.3.7
Parent bin: Solute transport > carrier-mediated transport > APC superfamily

Genes assigned to this bin (1):
- DUR3 (urea-proton symporter DEGRADATION OF UREA 3 (DUR3))
